# Aminoacyl-tRNA biosynthesis - Halobellus limi
KEGG pathway hlm00970
Organism: Halobellus limi (Prokaryotes > Archaea > Methanobacteriota > Halobellus)
Genes are placed on KEGG's reference pathway by orthology. The organism may not use every step.
Class: Genetic Information Processing > Translation

Reactions
L-Tyrosine => L-Tyrosyl-tRNA(Tyr). ATP + L-Tyrosine + tRNA(Tyr) <=> AMP + Diphosphate + L-Tyrosyl-tRNA(Tyr) (R02918, EC 6.1.1.1). Catalysed by tyrosyl-tRNA synthetase: DV707_01000.
L-Alanine => L-Alanyl-tRNA. ATP + L-Alanine + tRNA(Ala) <=> AMP + Diphosphate + L-Alanyl-tRNA (R03038, EC 6.1.1.7). Catalysed by alanyl-tRNA synthetase: DV707_01645, DV707_05105.
L-Arginine => L-Arginyl-tRNA(Arg). ATP + L-Arginine + tRNA(Arg) <=> AMP + Diphosphate + L-Arginyl-tRNA(Arg) (R03646, EC 6.1.1.19). Catalysed by arginyl-tRNA synthetase: DV707_02575.
L-Aspartate => L-Aspartyl-tRNA(Asn). ATP + L-Aspartate + tRNA(Asn) <=> AMP + Diphosphate + L-Aspartyl-tRNA(Asn) (R03647, EC 6.1.1.23). Catalysed by nondiscriminating aspartyl-tRNA synthetase: DV707_12690.
L-Asparaginyl-tRNA(Asn) => L-Aspartyl-tRNA(Asn). L-Asparaginyl-tRNA(Asn) + L-Glutamate + Orthophosphate + ADP <=> L-Aspartyl-tRNA(Asn) + L-Glutamine + ATP + H2O (R04212, EC 6.3.5.6). Catalysed by aspartyl-tRNA(Asn)/glutamyl-tRNA(Gln) amidotransferase subunit A: DV707_12335; aspartyl-tRNA(Asn)/glutamyl-tRNA(Gln) amidotransferase subunit B: DV707_13345; aspartyl-tRNA(Asn)/glutamyl-tRNA(Gln) amidotransferase subunit C: DV707_12340.
L-Cysteine => L-Cysteinyl-tRNA(Cys). ATP + L-Cysteine + tRNA(Cys) <=> AMP + Diphosphate + L-Cysteinyl-tRNA(Cys) (R03650, EC 6.1.1.16). Catalysed by cysteinyl-tRNA synthetase: DV707_08520.
Glutaminyl-tRNA => L-Glutamyl-tRNA(Gln). Glutaminyl-tRNA + L-Glutamate + Orthophosphate + ADP <=> L-Glutamyl-tRNA(Gln) + L-Glutamine + ATP + H2O (R03905, EC 6.3.5.7). Catalysed by aspartyl-tRNA(Asn)/glutamyl-tRNA(Gln) amidotransferase subunit A: DV707_12335; aspartyl-tRNA(Asn)/glutamyl-tRNA(Gln) amidotransferase subunit B: DV707_13345; aspartyl-tRNA(Asn)/glutamyl-tRNA(Gln) amidotransferase subunit C: DV707_12340; glutamyl-tRNA(Gln) amidotransferase subunit E: DV707_08040; glutamyl-tRNA(Gln) amidotransferase subunit D: DV707_04460.
Glycine => Glycyl-tRNA(Gly). ATP + Glycine + tRNA(Gly) <=> AMP + Diphosphate + Glycyl-tRNA(Gly) (R03654, EC 6.1.1.14). Catalysed by glycyl-tRNA synthetase: glyS (DV707_00705).
L-Histidine => L-Histidyl-tRNA(His). ATP + L-Histidine + tRNA(His) <=> AMP + Diphosphate + L-Histidyl-tRNA(His) (R03655, EC 6.1.1.21). Catalysed by histidyl-tRNA synthetase: DV707_14475.
L-Isoleucine => L-Isoleucyl-tRNA(Ile). ATP + L-Isoleucine + tRNA(Ile) <=> AMP + Diphosphate + L-Isoleucyl-tRNA(Ile) (R03656, EC 6.1.1.5). Catalysed by isoleucyl-tRNA synthetase: DV707_06785.
L-Leucine => L-Leucyl-tRNA. ATP + L-Leucine + tRNA(Leu) <=> AMP + Diphosphate + L-Leucyl-tRNA (R03657, EC 6.1.1.4). Catalysed by leucyl-tRNA synthetase: leuS (DV707_13850).
L-Lysine => L-Lysyl-tRNA. ATP + L-Lysine + tRNA(Lys) <=> AMP + Diphosphate + L-Lysyl-tRNA (R03658, EC 6.1.1.6). Catalysed by lysyl-tRNA synthetase, class I: DV707_14535.
L-Methionine => L-Methionyl-tRNA. ATP + L-Methionine + tRNA(Met) <=> AMP + Diphosphate + L-Methionyl-tRNA (R03659, EC 6.1.1.10). Catalysed by methionyl-tRNA synthetase: DV707_11505.
L-Phenylalanine => L-Phenylalanyl-tRNA(Phe). ATP + L-Phenylalanine + tRNA(Phe) <=> AMP + Diphosphate + L-Phenylalanyl-tRNA(Phe) (R03660, EC 6.1.1.20). Catalysed by phenylalanyl-tRNA synthetase alpha chain: DV707_00205; phenylalanyl-tRNA synthetase beta chain: DV707_00200.
L-Proline => L-Prolyl-tRNA(Pro). ATP + L-Proline + tRNA(Pro) <=> AMP + Diphosphate + L-Prolyl-tRNA(Pro) (R03661, EC 6.1.1.15). Catalysed by prolyl-tRNA synthetase: DV707_07305.
L-Serine => L-Seryl-tRNA(Ser). ATP + L-Serine + tRNA(Ser) <=> AMP + Diphosphate + L-Seryl-tRNA(Ser) (R03662, EC 6.1.1.11). Catalysed by seryl-tRNA synthetase: DV707_01870.
L-Threonine => L-Threonyl-tRNA(Thr). ATP + L-Threonine + tRNA(Thr) <=> AMP + Diphosphate + L-Threonyl-tRNA(Thr) (R03663, EC 6.1.1.3). Catalysed by threonyl-tRNA synthetase: DV707_11330.
L-Tryptophan => L-Tryptophanyl-tRNA(Trp). ATP + L-Tryptophan + tRNA(Trp) <=> AMP + Diphosphate + L-Tryptophanyl-tRNA(Trp) (R03664, EC 6.1.1.2). Catalysed by tryptophanyl-tRNA synthetase: DV707_00215.
L-Valine => L-Valyl-tRNA(Val). ATP + L-Valine + tRNA(Val) <=> AMP + Diphosphate + L-Valyl-tRNA(Val) (R03665, EC 6.1.1.9). Catalysed by valyl-tRNA synthetase: DV707_00185.
L-Aspartate => L-Aspartyl-tRNA(Asp). tRNA(Asp) + L-Aspartate + ATP <=> L-Aspartyl-tRNA(Asp) + Diphosphate + AMP (R05577, EC 6.1.1.23). Catalysed by nondiscriminating aspartyl-tRNA synthetase: DV707_12690.
L-Glutamate => L-Glutamyl-tRNA(Glu). tRNA(Glu) + L-Glutamate + ATP <=> L-Glutamyl-tRNA(Glu) + Diphosphate + AMP (R05578, EC 6.1.1.17). Catalysed by glutamyl-tRNA synthetase: DV707_05225.
L-Serine => L-Seryl-tRNA(Sec). ATP + L-Serine + tRNA(Sec) <=> AMP + Diphosphate + L-Seryl-tRNA(Sec) (R08218, EC 6.1.1.11). Catalysed by seryl-tRNA synthetase: DV707_01870.

Other genes on the map
DV707_00155: tRNA-Ala [K14218]
DV707_02285: tRNA-Ala [K14218]
DV707_07725: tRNA-Ala [K14218]
DV707_10345: tRNA-Ala [K14218]
DV707_00010: tRNA-Arg [K14219]
DV707_01210: tRNA-Arg [K14219]
DV707_08470: tRNA-Arg [K14219]
DV707_11845: tRNA-Arg [K14219]
DV707_13565: tRNA-Arg [K14219]
DV707_10855: tRNA-Asn [K14220]
DV707_13600: tRNA-Asn [K14220]
DV707_02670: tRNA-Asp [K14221]
DV707_02675: tRNA-Asp [K14221]
DV707_02680: tRNA-Asp [K14221]
DV707_00140: tRNA-Cys [K14222]
DV707_00515: tRNA-Gln [K14223]
DV707_12165: tRNA-Gln [K14223]
DV707_04435: tRNA-Glu [K14224]
DV707_10020: tRNA-Glu [K14224]
DV707_03100: tRNA-Gly [K14225]
DV707_13260: tRNA-Gly [K14225]
DV707_14215: tRNA-Gly [K14225]
DV707_02830: tRNA-His [K14226]
DV707_03665: tRNA-Ile [K14227]
DV707_05030: tRNA-Leu [K14228]
DV707_05095: tRNA-Leu [K14228]
DV707_06210: tRNA-Leu [K14228]
DV707_06700: tRNA-Leu [K14228]
DV707_06980: tRNA-Leu [K14228]
DV707_07010: tRNA-Lys [K14229]
DV707_14305: tRNA-Lys [K14229]
DV707_13435: tRNA-Met [K14230]
DV707_13605: tRNA-Met [K14230]
DV707_13045: tRNA-Phe [K14231]
DV707_02125: tRNA-Pro [K14232]
DV707_03030: tRNA-Pro [K14232]
DV707_06100: tRNA-Pro [K14232]
DV707_06145: tRNA-Ser [K14233]
DV707_06185: tRNA-Ser [K14233]
DV707_12545: tRNA-Ser [K14233]
DV707_12890: tRNA-Ser [K14233]
DV707_04410: tRNA-Thr [K14234]
DV707_09085: tRNA-Thr [K14234]
DV707_13720: tRNA-Thr [K14234]
DV707_07650: tRNA-Tyr [K14236]
DV707_03320: tRNA-Val [K14237]
DV707_06410: tRNA-Val [K14237]
DV707_13145: tRNA-Val [K14237]
